# Novobiocin biosynthesis - Methanofollis aquaemaris
KEGG pathway maqe00401
Organism: Methanofollis aquaemaris (Prokaryotes > Archaea > Methanobacteriota > Methanofollis)
Projected from a reference pathway through KEGG orthologs, so not all of it need apply to this organism.
Class: Metabolism > Biosynthesis of other secondary metabolites

[Reactions]
  L-Tyrosine <=> 3-(4-Hydroxyphenyl)pyruvate. L-Tyrosine + 2-Oxoglutarate <=> 3-(4-Hydroxyphenyl)pyruvate + L-Glutamate (R00734, EC 2.6.1.1, 2.6.1.9). Catalysed by aspartate aminotransferase: RJ40_00185, RJ40_01755, RJ40_07575; histidinol-phosphate aminotransferase: RJ40_03335.
